One subsystem of Gut microbiome atlas model msp_1267, a genome-scale metabolic model of unclassified Ruminococcaceae (metagenomic species pangenome msp_1267): 13 reactions.
The model file names no subsystems; reactions are grouped by the subsystem or pathway that their identifiers have in BiGG, VMH, KEGG or MetaCyc, so a group may be only a fragment of its pathway.

1. L-Glutamate:NADP+ oxidoreductase (deaminating), EC 1.4.1.3, 1.4.1.4
   NADPH + NH3 + 2-Oxoglutarate + H+ → H2O + NADP + L-Glutamate  (cytosol)

2. L-Glutamate:ammonia ligase (ADP-forming), EC 6.3.1.2
   ATP + NH3 + L-Glutamate → ADP + Phosphate + L-Glutamine + H+  (cytosol)

3. L-Glutamate:NADP+ oxidoreductase (transaminating), EC 1.4.1.13
   NADPH + 2-Oxoglutarate + L-Glutamine + H+ → NADP + 2 L-Glutamate  (cytosol)

4. L-Glutamate 1-carboxy-lyase, EC 4.1.1.15, 4.1.1.19
   L-Glutamate + H+ → CO2 + GABA  (cytosol)

5. 4-Aminobutanoate:2-oxoglutarate aminotransferase, EC 2.6.1.19
   2-Oxoglutarate + GABA ⇌ L-Glutamate + 4-Oxobutanoate  (cytosol)

6. L-Aspartate:2-oxoglutarate aminotransferase, EC 2.6.1.1
   2-Oxoglutarate + L-Aspartate ⇌ L-Glutamate + Oxaloacetate  (cytosol)

7. L-Glutamine amidohydrolase, EC 3.5.1.2, 3.5.1.38, 6.3.5.5
   H2O + L-Glutamine → NH3 + L-Glutamate  (cytosol)

8. L-aspartate:L-glutamine amido-ligase (AMP-forming), EC 6.3.5.4
   H2O + ATP + L-Aspartate + L-Glutamine → PPi + AMP + L-Glutamate + L-Asparagine  (cytosol)

9. L-Asparagine amidohydrolase, EC 3.5.1.1, 3.5.1.38
   H2O + L-Asparagine → NH3 + L-Aspartate  (cytosol)

10. L-Aspartic acid:oxygen oxidoreductase (deaminating), EC 1.4.3.2, 1.4.3.16
   H2O + O2 + L-Aspartate → NH3 + H2O2 + Oxaloacetate  (cytosol)

11. L-Citrulline:L-aspartate ligase (AMP-forming), EC 6.3.4.5
   ATP + L-Aspartate + Citrulline ⇌ PPi + AMP + L-Argininosuccinate  (cytosol)

12. N-(L-Argininosuccinate) arginie-lyase, EC 4.3.2.1
   L-Argininosuccinate → L-Arginine + Fumarate  (cytosol)

13. L-Glutamine:D-fructose-6-phosphate aminotransferase (hexose, EC 2.6.1.16
   L-Glutamine + D-fructose-6-phosphate → L-Glutamate + D-Glucosamine phosphate  (cytosol)

Subsystem: Alanine, aspartate and glutamate metabolism